Protein modification > phosphorylation > CMGC protein kinase superfamily > CDK protein kinase families
Solanum tuberosum, MapMan bin assignment (PLAZA 5.0)

Identifier: 18.4.3.1
Parent bin: Protein modification > phosphorylation > CMGC protein kinase superfamily
Child terms with annotated genes: Protein modification > phosphorylation > CMGC protein kinase superfamily > CDK protein kinase families > protein kinase (CDKA) (2); Protein modification > phosphorylation > CMGC protein kinase superfamily > CDK protein kinase families > protein kinase (CDKB) (2); Protein modification > phosphorylation > CMGC protein kinase superfamily > CDK protein kinase families > protein kinase (CDKC) (1); Protein modification > phosphorylation > CMGC protein kinase superfamily > CDK protein kinase families > protein kinase (CDKD/CDK7) (1); Protein modification > phosphorylation > CMGC protein kinase superfamily > CDK protein kinase families > protein kinase (CDKF/CDK20) (1); Protein modification > phosphorylation > CMGC protein kinase superfamily > CDK protein kinase families > protein kinase (CDKG) (3); Protein modification > phosphorylation > CMGC protein kinase superfamily > CDK protein kinase families > protein kinase (CDK9) (17)

Protein modification > phosphorylation > CMGC protein kinase superfamily > CDK protein kinase families > protein kinase (CDKA) (2):
- LOC102582575 (cell division control protein 2 homolog A-like)
- LOC102598342 (cell division control protein 2 homolog A)

Protein modification > phosphorylation > CMGC protein kinase superfamily > CDK protein kinase families > protein kinase (CDKB) (2):
LOC102586889 LOC102587449

Protein modification > phosphorylation > CMGC protein kinase superfamily > CDK protein kinase families > protein kinase (CDKC) (1):
- LOC102591407 (cyclin-dependent kinase C-2-like)

Protein modification > phosphorylation > CMGC protein kinase superfamily > CDK protein kinase families > protein kinase (CDKD/CDK7) (1):
- LOC102591981 (cyclin-dependent kinase D-3-like)

Protein modification > phosphorylation > CMGC protein kinase superfamily > CDK protein kinase families > protein kinase (CDKF/CDK20) (1):
- LOC102596668 (cyclin-dependent kinase F-1)

Protein modification > phosphorylation > CMGC protein kinase superfamily > CDK protein kinase families > protein kinase (CDKG) (3):
LOC102584026, LOC102592245, PGSC0003DMG400013313

Protein modification > phosphorylation > CMGC protein kinase superfamily > CDK protein kinase families > protein kinase (CDK9) (17):
LOC102584080 LOC102605724 LOC102590202 LOC102600852 LOC102586139 LOC102593086 LOC102602595 PGSC0003DMG400010665 LOC102592493 LOC102589883 LOC102591701 LOC102583929 LOC102591278 LOC102581899 LOC102597095 LOC102581857 LOC102593745
